Protein biosynthesis > ribosome biogenesis > large ribosomal subunit (LSU) > LSU proteome > component RPL7
Anthoceros agrestis, MapMan bin assignment (PLAZA 5.0)

Identifier: 17.1.2.1.5
Parent bin: Protein biosynthesis > ribosome biogenesis > large ribosomal subunit (LSU) > LSU proteome

Genes assigned to this bin (2):
- AagrBONN_evm.TU.Sc2ySwM_344.3318
- AagrBONN_evm.TU.Sc2ySwM_362.2540
